Organism: Spirodela polyrhiza
Source: MapMan bin assignment (PLAZA 5.0)

Genes assigned to this bin (1):
- Spipo13G0004300

MapMan bin: Chromatin organisation > nucleosome remodeling > SWR1 chromatin remodeling complex > component SWC2
Identifier: 12.4.4.2
Parent bin: Chromatin organisation > nucleosome remodeling > SWR1 chromatin remodeling complex
